# Glycerolipid metabolism - Alkalimarinus alittae
KEGG pathway alkm00561
Organism: Alkalimarinus alittae (Prokaryotes > Bacteria > other Gammaproteobacteria > Alkalimarinus)
Genes are placed on KEGG's reference pathway by orthology. The organism may not use every step.
Class: Metabolism > Lipid metabolism

Acylglycerol degradation (module M00098, partly present):
(1) Triacylglycerol => 1,2-Diacyl-sn-glycerol. Triacylglycerol + H2O <=> 1,2-Diacyl-sn-glycerol + Fatty acid (R02250, EC 3.1.1.3). Catalysed by triacylglycerol lipase: NKI27_10385, NKI27_15035, NKI27_18650.
(2) 1,2-Diacyl-sn-glycerol => 1-Acylglycerol. 1,2-Diacyl-sn-glycerol + H2O <=> 1-Acylglycerol + Fatty acid (R02687, EC 3.1.1.3). Catalysed by triacylglycerol lipase: NKI27_10385, NKI27_15035, NKI27_18650.
(3) 1-Acylglycerol => Glycerol. Reaction R01351. No gene is listed for this step.

Further reactions:
  sn-Glycerol 3-phosphate => 1-Acyl-sn-glycerol 3-phosphate. sn-Glycerol 3-phosphate + Acyl-CoA <=> 1-Acyl-sn-glycerol 3-phosphate + CoA (R00851, EC 2.3.1.15). Catalysed by glycerol-3-phosphate O-acyltransferase: plsB (NKI27_05170).
  1-Acyl-sn-glycerol 3-phosphate => Phosphatidate. Phosphatidate + CoA <=> 1-Acyl-sn-glycerol 3-phosphate + Acyl-CoA (R02241, EC 2.3.1.51). Catalysed by 1-acyl-sn-glycerol-3-phosphate acyltransferase: NKI27_01900.
  1,2-Diacyl-sn-glycerol => Triacylglycerol. Triacylglycerol + CoA <=> 1,2-Diacyl-sn-glycerol + Acyl-CoA (R02251, EC 2.3.1.20). Catalysed by wax synthase / diacylglycerol O-acyltransferase: NKI27_03765.
  Glycerol => sn-Glycerol 3-phosphate. ATP + Glycerol <=> ADP + sn-Glycerol 3-phosphate (R00847, EC 2.7.1.30). Catalysed by glycerol kinase: glpK (NKI27_14465).
  Acyl phosphate + sn-Glycerol 3-phosphate => 1-Acyl-sn-glycerol 3-phosphate. Acyl phosphate + sn-Glycerol 3-phosphate <=> 1-Acyl-sn-glycerol 3-phosphate + Orthophosphate (R12241, EC 2.3.1.275). Catalysed by acyl phosphate:glycerol-3-phosphate acyltransferase: plsY (NKI27_17820).
  Acyl-[acyl-carrier protein] => Acyl phosphate. Acyl-[acyl-carrier protein] + Orthophosphate <=> Acyl phosphate + Acyl-carrier protein (R12240, EC 2.3.1.274). Catalysed by phosphate acyltransferase: plsX (NKI27_11455).
